Pathway: Xylene degradation - Staphylococcus equorum
KEGG pathway seqo00622
Organism: Staphylococcus equorum (Prokaryotes > Bacteria > Bacilli > Staphylococcus)
Genes are placed on KEGG's reference pathway by orthology. The organism may not use every step.
Only part of this genome's gene assignments is listed here.
Class: Metabolism > Xenobiotics biodegradation and metabolism

[Reactions]
* 4-Methylcatechol => 2-Hydroxy-5-methyl-cis,cis-muconic semialdehyde. 4-Methylcatechol + Oxygen <=> 2-Hydroxy-5-methyl-cis,cis-muconic semialdehyde (R05295, EC 1.13.11.2). Catalysed by catechol 2,3-dioxygenase: SE1039_09410, SE1039_21820.
* 2-Hydroxy-5-methyl-cis,cis-muconate <=> 2-Oxo-5-methyl-cis-muconate (R05389, EC 5.3.2.6). Catalysed by 4-oxalocrotonate tautomerase: SE1039_11980.
* 2,3-Dihydroxytoluene => 2-Hydroxy-6-keto-2,4-heptadienoate. 2,3-Dihydroxytoluene + Oxygen <=> 2-Hydroxy-6-keto-2,4-heptadienoate (R04089, EC 1.13.11.2). Catalysed by catechol 2,3-dioxygenase: SE1039_09410, SE1039_21820.
